Organism: Coemansia reversa NRRL 1564. Proteins placed by automatic annotation (unreviewed entries).

Other members. Genes: COEREDRAFT_82323 (A0A2G5B8S2), COEREDRAFT_80839 (A0A2G5BDQ7)

Pathway: fatty acid beta-oxidation (lipid metabolism) in Coemansia reversa NRRL 1564.
